Pathway: Propanoate metabolism - Bythopirellula goksoeyrii
KEGG pathway bgok00640
Organism: Bythopirellula goksoeyrii (Prokaryotes > Bacteria > Planctomycetota > Bythopirellula)
Genes are placed on KEGG's reference pathway by orthology. The organism may not use every step.
Class: Metabolism > Carbohydrate metabolism

## Propanoyl-CoA metabolism, propanoyl-CoA => succinyl-CoA (module M00741, complete in this genome)
Step 1: Propanoyl-CoA => (S)-Methylmalonyl-CoA. ATP + Propanoyl-CoA + HCO3- <=> ADP + Orthophosphate + (S)-Methylmalonyl-CoA (R01859, EC 6.4.1.3). Catalysed by propionyl-CoA carboxylase alpha subunit: accA1 (Pr1d_10660); propionyl-CoA carboxylase beta subunit: accD5 (Pr1d_10650).
Step 2: (S)-Methylmalonyl-CoA <=> (R)-Methylmalonyl-CoA. (R)-Methylmalonyl-CoA <=> (S)-Methylmalonyl-CoA (R02765, EC 5.1.99.1). Catalysed by methylmalonyl-CoA/ethylmalonyl-CoA epimerase: Pr1d_10750.
Step 3: (R)-Methylmalonyl-CoA <=> Succinyl-CoA (R00833, EC 5.4.99.2). Catalysed by methylmalonyl-CoA mutase: mutB (Pr1d_10720), mutA (Pr1d_10730).

## Further reactions
* Propanoyl-CoA <=> Propenoyl-CoA. Electron-transferring flavoprotein + Propanoyl-CoA <=> Reduced electron-transferring flavoprotein + Propenoyl-CoA (R04432, EC 1.3.8.1). Catalysed by butyryl-CoA dehydrogenase: mmgC (Pr1d_22560).
* Propenoyl-CoA <=> 3-Hydroxypropionyl-CoA. 3-Hydroxypropionyl-CoA <=> Propenoyl-CoA + H2O (R03045, EC 4.2.1.17). Catalysed by 3-hydroxyacyl-CoA dehydrogenase / enoyl-CoA hydratase / 3-hydroxybutyryl-CoA epimerase / enoyl-CoA isomerase: fadB (Pr1d_52550).
* 3-Oxopropanoate => Acetyl-CoA. 3-Oxopropanoate + CoA + NAD+ <=> Acetyl-CoA + CO2 + NADH + H+ (R00705, EC 1.2.1.18, 1.2.1.27). Catalysed by malonate-semialdehyde dehydrogenase (acetylating) / methylmalonate-semialdehyde dehydrogenase: mmsA (Pr1d_23710).
* 3-Oxopropanoate => Acetyl-CoA. 3-Oxopropanoate + CoA + NADP+ <=> Acetyl-CoA + CO2 + NADPH + H+ (R00706, EC 1.2.1.18). Catalysed by malonate-semialdehyde dehydrogenase (acetylating) / methylmalonate-semialdehyde dehydrogenase: mmsA.
* Oxaloacetate + Propanoyl-CoA <=> 2-Methylcitrate. 2-Methylcitrate + CoA <=> Propanoyl-CoA + Oxaloacetate + H2O (R00931, EC 2.3.3.5). Catalysed by 2-methylcitrate synthase: gltA (Pr1d_13670).
* 2-Methylcitrate => (Z)-But-2-ene-1,2,3-tricarboxylate. 2-Methylcitrate <=> (Z)-But-2-ene-1,2,3-tricarboxylate + H2O (R04424, EC 4.2.1.79). Catalysed by 2-methylcitrate dehydratase: prpD (Pr1d_13690).
* (2S,3R)-3-Hydroxybutane-1,2,3-tricarboxylate <=> Succinate. (2S,3R)-3-Hydroxybutane-1,2,3-tricarboxylate <=> Pyruvate + Succinate (R00409, EC 4.1.3.30). Catalysed by methylisocitrate lyase: prpB (Pr1d_13680).
* Propanoyl-CoA <=> Propionyladenylate. Propionyladenylate + CoA <=> AMP + Propanoyl-CoA (R00926, EC 6.2.1.1). Catalysed by acetyl-CoA synthetase: acsA (Pr1d_15050).
* Propionyladenylate <=> Propanoate. ATP + Propanoate <=> Diphosphate + Propionyladenylate (R01354, EC 6.2.1.1). Catalysed by acetyl-CoA synthetase: acsA.
* Propanoyl phosphate <=> Propanoyl-CoA. Propanoyl-CoA + Orthophosphate <=> Propanoyl phosphate + CoA (R00921, EC 2.3.1.8). Catalysed by phosphate acetyltransferase: pta_1 (Pr1d_20960), pta_2 (Pr1d_27950).
* Propanoyl-CoA => Succinyl-CoA. Propanoyl-CoA + Succinate <=> Succinyl-CoA + Propanoate (R11773, EC 2.8.3.27). Catalysed by propionyl-CoA:succinyl-CoA transferase: scpC (Pr1d_10740).
* Enzyme N6-(dihydrolipoyl)lysine => Enzyme N6-(lipoyl)lysine. Enzyme N6-(dihydrolipoyl)lysine + NAD+ <=> Enzyme N6-(lipoyl)lysine + NADH + H+ (R07618, EC 1.8.1.4). Catalysed by dihydrolipoyl dehydrogenase: lpdA (Pr1d_51490).
* Propanoate <=> Propanoyl phosphate. ATP + Propanoate <=> ADP + Propanoyl phosphate (R01353, EC 2.7.2.1). Catalysed by acetate kinase: ackA (Pr1d_27940).
* Propenoyl-CoA => Propanoyl-CoA. Propanoyl-CoA + NADP+ <=> Propenoyl-CoA + NADPH + H+ (R00919, EC 1.3.1.-). Catalysed by acrylyl-CoA reductase (NADPH): acuI (Pr1d_07330).
* beta-Alanine <=> 3-Oxopropanoate. beta-Alanine + 2-Oxoglutarate <=> 3-Oxopropanoate + L-Glutamate (R00908, EC 2.6.1.19). Catalysed by 4-aminobutyrate aminotransferase: davT (Pr1d_07040), dgdA (Pr1d_23670).
* Acetyl-CoA => Malonyl-CoA. ATP + Acetyl-CoA + HCO3- <=> ADP + Orthophosphate + Malonyl-CoA (R00742, EC 6.4.1.2). Catalysed by acetyl-CoA carboxylase, biotin carboxylase subunit: accC (Pr1d_39260); acetyl-CoA carboxylase carboxyl transferase subunit alpha: accA (Pr1d_03750); acetyl-CoA carboxylase carboxyl transferase subunit beta: accD (Pr1d_05150); acetyl-CoA carboxylase biotin carboxyl carrier protein: accB (Pr1d_39270).
* (S)-Methylmalonate semialdehyde => Propanoyl-CoA. (S)-Methylmalonate semialdehyde + CoA + NAD+ <=> Propanoyl-CoA + CO2 + NADH + H+ (R00935, EC 1.2.1.27). Catalysed by malonate-semialdehyde dehydrogenase (acetylating) / methylmalonate-semialdehyde dehydrogenase: mmsA.
* Succinate <=> Succinyl-CoA. ATP + Succinate + CoA <=> ADP + Orthophosphate + Succinyl-CoA (R00405, EC 6.2.1.5). Catalysed by succinyl-CoA synthetase alpha subunit: sucD (Pr1d_27760); succinyl-CoA synthetase beta subunit: sucC (Pr1d_27750).
* (S)-Lactaldehyde <=> Methylglyoxal. (S)-Lactaldehyde + NADP+ <=> Methylglyoxal + NADPH + H+ (R02260, EC 1.1.1.283). Catalysed by methylglyoxal/glyoxal reductase: yvgN (Pr1d_53520).

## Modules complete in this genome
* Propanoyl-CoA metabolism, propanoyl-CoA => succinyl-CoA (M00741)
* Methylcitrate cycle (M00982)
